Ubiquinone biosynthesis in Campylobacter mucosalis CCUG 21559

Class: Cofactor biosynthesis. Proteins placed by automatic annotation (unreviewed entries).

Member: demethylmenaquinone methyltransferase (EC 2.1.1.163). Genes: ubiE (CMUC_0176, A0A6G5QE81)
  a 2-demethylmenaquinol + S-adenosyl-L-methionine = a menaquinol + S-adenosyl-L-homocysteine + H(+) [RHEA:42640]
